Organism: Leuconostoc fallax. Proteins placed by automatic annotation (unreviewed entries).

Sub-pathway: AMP from ADP
Step 1 of 1: adenylate kinase (EC 2.7.4.3). Genes: adk (C5L23_000806, A0A4R5NAH9)
  AMP + ATP = 2 ADP [RHEA:12973]

Sub-pathway: AMP from adenine
Step 1 of 1: adenine phosphoribosyltransferase (EC 2.4.2.7). Genes: apt (C5L23_000436, A0A4R5N922)
  AMP + diphosphate = 5-phospho-alpha-D-ribose 1-diphosphate + adenine [RHEA:16609]

Pathway: AMP biosynthesis via salvage pathway (purine metabolism) in Leuconostoc fallax.
